A KEGG organism pathway
Organism: Streptococcus oralis (Prokaryotes > Bacteria > Bacilli > Streptococcus)
Projected from a reference pathway through KEGG orthologs, so not all of it need apply to this organism.

[Reactions]
Acetyl-CoA <=> Acetoacetyl-CoA. 2 Acetyl-CoA <=> CoA + Acetoacetyl-CoA (R00238, EC 2.3.1.9). Catalysed by acetyl-CoA C-acetyltransferase: SOR_1947.
Acetoacetyl-CoA + Acetyl-CoA => (S)-3-Hydroxy-3-methylglutaryl-CoA. (S)-3-Hydroxy-3-methylglutaryl-CoA + CoA <=> Acetyl-CoA + H2O + Acetoacetyl-CoA (R01978, EC 2.3.3.10). Catalysed by hydroxymethylglutaryl-CoA synthase: SOR_1537.
Pyruvate => Acetyl-CoA. Acetyl-CoA + Formate <=> CoA + Pyruvate (R00212, EC 2.3.1.54). Catalysed by formate C-acetyltransferase: SOR_1669.
Pyruvate => (S)-2-Acetolactate. (S)-2-Acetolactate + CO2 <=> 2 Pyruvate (R00226, EC 2.2.1.6). Catalysed by acetolactate synthase I/II/III large subunit: ilvB (SOR_1680); acetolactate synthase I/III small subunit: ilvN (SOR_1679).
(S)-2-Acetolactate => (R)-Acetoin. (S)-2-Acetolactate <=> (R)-Acetoin + CO2 (R02948, EC 4.1.1.5). Catalysed by acetolactate decarboxylase: SOR_0736.
Butanal => Butanoyl-CoA. Butanal + CoA + NAD+ <=> Butanoyl-CoA + NADH + H+ (R01172, EC 1.2.1.10). Catalysed by acetaldehyde dehydrogenase / alcohol dehydrogenase: adhE (SOR_0187).

The pathway described above: Butanoate metabolism - Streptococcus oralis
KEGG pathway sor00650
Class: Metabolism > Carbohydrate metabolism
